A KEGG organism pathway
Organism: Galeopterus variegatus (Sunda flying lemur) (Eukaryotes > Animals > Mammals > Dermoptera) (part 2 of 2)
The steps and any description are KEGG's general ones. This genome's genes are matched to them by orthology.

Genes
  103581696: olfactory receptor 502-like [K04257]
  103581701: olfactory receptor 4K14-like [K04257]
  103581702: olfactory receptor 4K14-like [K04257]
  103581710: olfactory receptor 4C6-like [K04257]
  103581711: olfactory receptor-like protein OLF2 [K04257]
  103581713: olfactory receptor-like protein OLF2 [K04257]
  103581718: olfactory receptor 7A10-like [K04257]
  103581729: olfactory receptor 8K1-like [K04257]
  103581757: olfactory receptor 9Q1-like [K04257]
  103581759: olfactory receptor 9Q2-like [K04257]
  103581777: olfactory receptor 5L1-like [K04257]
  103581789: putative olfactory receptor 9A1 [K04257]
  103581799: olfactory receptor 5D13-like [K04257]
  103581818: olfactory receptor 10Q1-like [K04257]
  103581824: olfactory receptor 5B12 [K04257]
  103581841: olfactory receptor 4C6-like [K04257]
  103581842: LOW QUALITY PROTEIN: olfactory receptor 4A15-like [K04257]
  103581843: olfactory receptor 140-like [K04257]
  103581847: olfactory receptor 1019 [K04257]
  103581892: olfactory receptor 7D4-like [K04257]
  103581908: olfactory receptor 6B3-like [K04257]
  103581909: olfactory receptor 6B2 [K04257]
  103581925: olfactory receptor 5G3-like [K04257]
  103581930: olfactory receptor 5K1 [K04257]
  103581933: olfactory receptor 7G2-like [K04257]
  103581934: olfactory receptor 7G2-like [K04257]
  103581943: LOW QUALITY PROTEIN: olfactory receptor 7G3-like [K04257]
  103581955: LOW QUALITY PROTEIN: olfactory receptor 2AE1-like [K04257]
  103581961: olfactory receptor 2H2 [K04257]
  103581963: olfactory receptor 4M1 [K04257]
  103581973: olfactory receptor 7G2-like [K04257]
  103581975: olfactory receptor 7G2-like [K04257]
  103581984: olfactory receptor 10G6 [K04257]
  103581991: olfactory receptor 1S1-like [K04257]
  103582000: olfactory receptor 52N5 [K04257]
  103582013: olfactory receptor 5D13-like [K04257]
  103582020: olfactory receptor 10W1 [K04257]
  103582034: olfactory receptor 5L1-like [K04257]
  103582037: olfactory receptor 52H1-like [K04257]
  103582040: LOW QUALITY PROTEIN: olfactory receptor 5M8-like [K04257]
  103589366: LOW QUALITY PROTEIN: olfactory receptor 51V1-like [K04257]
  103589367: olfactory receptor 52A5-like [K04257]
  103589368: olfactory receptor 52A5 [K04257]
  103589369: olfactory receptor 52A1 [K04257]
  103589370: olfactory receptor 52A1-like [K04257]
  103589371: olfactory receptor 52Z1-like [K04257]
  103589372: olfactory receptor 51V1 [K04257]
  103589373: olfactory receptor 51B4 [K04257]
  103589502: olfactory receptor 9I1 [K04257]
  103589508: olfactory receptor 9I1-like [K04257]
  103589509: olfactory receptor 9I1-like [K04257]
  103603022: olfactory receptor 10J1-like [K04257]
  103603023: olfactory receptor 10J1 [K04257]
  103603024: LOW QUALITY PROTEIN: olfactory receptor 10J1-like [K04257]
  103603027: olfactory receptor 10J3 [K04257]
  103603074: olfactory receptor 1361-like [K04257]
  103610862: olfactory receptor 5D18-like [K04257]
  103610872: olfactory receptor 2V2-like [K04257]
  103610885: olfactory receptor 51D1 [K04257]
  103610909: olfactory receptor 10T2 [K04257]
  103610916: olfactory receptor 6C2-like [K04257]
  103610917: olfactory receptor 6C2-like [K04257]
  103610940: olfactory receptor 7G2-like [K04257]
  103610955: olfactory receptor 8K3-like [K04257]
  103610974: olfactory receptor 6C76-like [K04257]
  103610975: olfactory receptor 2AP1-like [K04257]
  103610987: olfactory receptor 5B3-like [K04257]
  103610998: olfactory receptor 51V1-like [K04257]
  103610999: olfactory receptor 51I2-like [K04257]
  103611016: olfactory receptor 2A14-like [K04257]
  103611037: olfactory receptor 5D18-like [K04257]
  103611038: olfactory receptor 5D18-like [K04257]
  103611041: olfactory receptor 10V1-like [K04257]
  103611048: olfactory receptor 5B3-like [K04257]
  103611049: olfactory receptor 5B2-like [K04257]
  103611058: olfactory receptor 5D14-like [K04257]
  103611059: olfactory receptor 5D18-like [K04257]
  103611060: olfactory receptor 5D18-like [K04257]
  103611062: olfactory receptor 5L1-like [K04257]
  103582041: olfactory receptor 5M8-like [K04257]
  103582049: olfactory receptor 2Z1-like [K04257]
  103582055: olfactory receptor 8J2-like [K04257]
  103582088: olfactory receptor 8B4-like [K04257]
  103582092: LOW QUALITY PROTEIN: olfactory receptor 11L1-like [K04257]
  103582095: olfactory receptor 52N2-like [K04257]
  103582101: LOW QUALITY PROTEIN: olfactory receptor 2W3-like [K04257]
  103582103: olfactory receptor 51F1-like [K04257]
  103582105: olfactory receptor 2A5-like [K04257]
  103582114: olfactory receptor 7A17-like [K04257]
  103582115: olfactory receptor 7A5-like [K04257]
  103582126: olfactory receptor 51B2-like [K04257]
  103582127: olfactory receptor 10K2 [K04257]
  103582142: olfactory receptor 52I1-like [K04257]
  103582151: olfactory receptor 1L8-like [K04257]
  103582163: olfactory receptor 5AS1-like [K04257]
  103582166: olfactory receptor 2M2-like [K04257]
  103582191: olfactory receptor 52A5-like [K04257]
  103582196: LOW QUALITY PROTEIN: olfactory receptor 8J2-like [K04257]
  103582197: olfactory receptor 8J2-like [K04257]
  103582198: olfactory receptor 5I1-like [K04257]
  103582217: olfactory receptor 7A17-like [K04257]
  103582223: olfactory receptor 52E8 [K04257]
  103582227: olfactory receptor 502-like [K04257]
  103582230: olfactory receptor 7A17-like [K04257]
  103582233: LOW QUALITY PROTEIN: olfactory receptor 1030-like [K04257]
  103582237: olfactory receptor 51B5-like [K04257]
  103582250: olfactory receptor 7C1-like [K04257]
  103582252: olfactory receptor 4P4-like [K04257]
  103582253: olfactory receptor 4P4 [K04257]
  103582270: olfactory receptor 5L1-like [K04257]
  103582271: olfactory receptor 5D18-like [K04257]
  103582274: olfactory receptor 4S2 [K04257]
  103582275: olfactory receptor 7D4-like [K04257]
  103582297: olfactory receptor 7A17-like [K04257]
  103582312: olfactory receptor 2M3-like [K04257]
  103582314: olfactory receptor 5D14-like [K04257]
  103582322: olfactory receptor 51L1 [K04257]
  103582352: olfactory receptor 10AG1-like [K04257]
  103582362: olfactory receptor 2D2-like [K04257]
  103582365: olfactory receptor 51V1-like [K04257]
  103582405: olfactory receptor 1F1-like [K04257]
  103582417: olfactory receptor 51B6-like [K04257]
  103582469: olfactory receptor 5T1-like [K04257]
  103582474: olfactory receptor 2A2-like [K04257]
  103582476: olfactory receptor 2A2-like [K04257]
  103582483: olfactory receptor 7D4-like [K04257]
  103582499: olfactory receptor 5T1-like [K04257]
  103582502: olfactory receptor 8K5 [K04257]
  103582515: olfactory receptor 5W2-like [K04257]
  103582526: LOW QUALITY PROTEIN: olfactory receptor 1038-like [K04257]
  103582556: olfactory receptor 149-like [K04257]
  103582570: olfactory receptor 8B12 [K04257]
  103582581: olfactory receptor 5AS1-like [K04257]
  103582590: olfactory receptor 7D4-like [K04257]
  103582592: olfactory receptor 5W2-like [K04257]
  103582603: olfactory receptor 5AP2-like [K04257]
  103582609: olfactory receptor 5AC1-like [K04257]
  103582620: olfactory receptor-like protein OLF3 [K04257]
  103582661: olfactory receptor 4D10 [K04257]
  103582663: olfactory receptor 18-like [K04257]
  103582677: olfactory receptor 5K1-like [K04257]
  103582678: olfactory receptor 4N5 [K04257]
  103582681: olfactory receptor 4C12-like [K04257]
  103582688: olfactory receptor 52E5 [K04257]
  103582689: olfactory receptor 8K3-like [K04257]
  103582719: olfactory receptor 1361-like [K04257]
  103582732: olfactory receptor 52D1-like [K04257]
  103582739: olfactory receptor 1013-like [K04257]
  103582740: olfactory receptor 1030-like [K04257]
  103582757: olfactory receptor 5AL1-like [K04257]
  103582758: olfactory receptor 1038-like [K04257]
  103596314: olfactory receptor 6Q1 [K04257]
  103596326: olfactory receptor 476-like [K04257]
  103596352: olfactory receptor 2B11 [K04257]
  103596356: olfactory receptor 2H2-like [K04257]
  103603285: olfactory receptor 6X1 [K04257]
  103603286: olfactory receptor 6X1 [K04257]
  103603354: olfactory receptor 13D1 [K04257]
  103603388: LOW QUALITY PROTEIN: olfactory receptor 10AD1 [K04257]
  103603594: olfactory receptor 11A1-like [K04257]
  103603600: olfactory receptor 7A10-like [K04257]
  103603602: olfactory receptor 7C2-like [K04257]
  103603603: olfactory receptor 7A10-like [K04257]
  103603605: olfactory receptor 7A10-like [K04257]
  103582765: olfactory receptor 4C16-like [K04257]
  103582768: LOW QUALITY PROTEIN: olfactory receptor 5AS1-like [K04257]
  103582774: olfactory receptor 5M11 [K04257]
  103582795: olfactory receptor 7C1-like [K04257]
  103582817: olfactory receptor 8J3-like [K04257]
  103582833: olfactory receptor 8K3-like [K04257]
  103582840: olfactory receptor 1L8 [K04257]
  103582841: olfactory receptor 491-like [K04257]
  103582845: olfactory receptor 1L8-like [K04257]
  103582859: olfactory receptor 6C2-like [K04257]
  103582864: olfactory receptor 6N1-like [K04257]
  103582870: olfactory receptor 9A4-like [K04257]
  103582902: olfactory receptor 5AL1-like [K04257]
  103582903: olfactory receptor 5AL1-like [K04257]
  103582904: olfactory receptor 5AL1-like [K04257]
  103582919: olfactory receptor 51E2 [K04257]
  103582920: olfactory receptor 51F2-like [K04257]
  103582928: olfactory receptor 52E8-like [K04257]
  103582937: olfactory receptor 10G7-like [K04257]
  103582939: olfactory receptor 2A2-like [K04257]
  103582943: olfactory receptor 7G2-like [K04257]
  103582945: olfactory receptor 1J4-like [K04257]
  103582947: olfactory receptor 1J4-like [K04257]
  103582948: olfactory receptor 5D13-like [K04257]
  103582952: olfactory receptor 2A14-like [K04257]
  103582987: LOW QUALITY PROTEIN: olfactory receptor 4K2-like [K04257]
  103583050: olfactory receptor 8J3-like [K04257]
  103583051: olfactory receptor 8J3 [K04257]
  103583052: olfactory receptor 5AK2-like [K04257]
  103583053: olfactory receptor 11H4 [K04257]
  103583085: LOW QUALITY PROTEIN: putative olfactory receptor GPCRLTM7 [K04257]
  103583086: olfactory receptor 4F17-like [K04257]
  103583102: olfactory receptor 4P4-like [K04257]
  103583104: olfactory receptor-like protein OLF3 [K04257]
  103583112: olfactory receptor 2A14-like [K04257]
  103583118: olfactory receptor 10T2-like [K04257]
  103583141: olfactory receptor 7C1-like [K04257]
  103583149: olfactory receptor 52B4-like [K04257]
  103583166: olfactory receptor 5D18-like [K04257]
  103583194: olfactory receptor 5L1-like [K04257]
  103583195: olfactory receptor 5H2-like [K04257]
  103583239: olfactory receptor 6C2-like [K04257]
  103583262: olfactory receptor 51B5-like [K04257]
  103583266: olfactory receptor 7D4-like [K04257]
  103583269: olfactory receptor 7G1-like [K04257]
  103583351: olfactory receptor 51F2-like [K04257]
  103583381: LOW QUALITY PROTEIN: olfactory receptor 151-like [K04257]
  103583385: LOW QUALITY PROTEIN: olfactory receptor 5AC1-like [K04257]
  103583391: olfactory receptor 2A2-like [K04257]
  103583431: olfactory receptor 1013-like [K04257]
  103583442: olfactory receptor 5D16-like [K04257]
  103583470: olfactory receptor 5D13-like [K04257]
  103583475: olfactory receptor 52A1-like [K04257]
  103583487: olfactory receptor 1052-like [K04257]
  103583520: olfactory receptor 2F1-like [K04257]
  103583533: olfactory receptor 10Q1-like [K04257]
  103583583: olfactory receptor 5L1-like [K04257]
  103583600: olfactory receptor 7C1-like [K04257]
  103583607: olfactory receptor 5AS1-like [K04257]
  103583619: LOW QUALITY PROTEIN: olfactory receptor 5B2-like [K04257]
  103583620: olfactory receptor 7A10-like [K04257]
  103583625: olfactory receptor 51E1 [K04257]
  103590281: olfactory receptor 10V1 [K04257]
  103590305: LOW QUALITY PROTEIN: olfactory receptor 2Y1-like [K04257]
  103590312: olfactory receptor 2G6-like [K04257]
  103603708: olfactory receptor 2F1-like [K04257]
  103603712: putative olfactory receptor 10AC1 [K04257]
  103603900: olfactory receptor 2M3-like [K04257]
  103603948: LOW QUALITY PROTEIN: olfactory receptor 11L1-like [K04257]
  103603949: olfactory receptor 6M1-like [K04257]
  103603950: olfactory receptor 6M1-like [K04257]
  103604052: olfactory receptor 4A5-like [K04257]
  103604055: LOW QUALITY PROTEIN: olfactory receptor 4C12-like [K04257]
  103604056: LOW QUALITY PROTEIN: olfactory receptor 4A47-like [K04257]
  103604057: olfactory receptor 4A15-like [K04257]
  103604061: LOW QUALITY PROTEIN: putative olfactory receptor 4A8 [K04257]
  103604062: olfactory receptor 4A15 [K04257]
  103604063: LOW QUALITY PROTEIN: olfactory receptor 140-like [K04257]
  103604180: olfactory receptor 6C70 [K04257]
  103604181: olfactory receptor 6C2-like [K04257]
  103604184: olfactory receptor 6C2-like [K04257]
  103604185: olfactory receptor 6C2-like [K04257]
  103604186: olfactory receptor 6C2-like [K04257]
  103604187: olfactory receptor 6C2-like [K04257]
  103604188: olfactory receptor 6C2-like [K04257]
  103604189: olfactory receptor 6C2-like [K04257]
  103604190: olfactory receptor 6C2 [K04257]
  103583641: olfactory receptor 5H2 [K04257]
  103583679: olfactory receptor 6C2-like [K04257]
  103583694: olfactory receptor 4F17 [K04257]
  103583722: olfactory receptor 51B5-like [K04257]
  103583744: olfactory receptor 5D18-like [K04257]
  103583751: olfactory receptor 5H2-like [K04257]
  103583756: olfactory receptor 7G2-like [K04257]
  103583760: olfactory receptor 56A1 [K04257]
  103583806: olfactory receptor 6K6 [K04257]
  103583854: olfactory receptor 7G1-like [K04257]
  103583876: olfactory receptor 5AS1-like [K04257]
  103583902: olfactory receptor 2AG2-like [K04257]
  103583906: olfactory receptor 7A17-like [K04257]
  103583907: olfactory receptor 2G2-like [K04257]
  103583945: LOW QUALITY PROTEIN: olfactory receptor 5A1-like [K04257]
  103583948: olfactory receptor 5H2-like [K04257]
  103583953: olfactory receptor 8K5-like [K04257]
  103583995: olfactory receptor 5A1-like [K04257]
  103584000: olfactory receptor 11A1-like [K04257]
  103584041: olfactory receptor 7D4-like [K04257]
  103584058: olfactory receptor 5D14-like [K04257]
  103584059: olfactory receptor 5D18-like [K04257]
  103584142: olfactory receptor 11H7-like [K04257]
  103584150: LOW QUALITY PROTEIN: olfactory receptor 5AC1-like [K04257]
  103584200: olfactory receptor 5B17-like [K04257]
  103584215: olfactory receptor 4C16-like [K04257]
  103584218: olfactory receptor 5D18-like [K04257]
  103584263: olfactory receptor 5A1-like [K04257]
  103584281: olfactory receptor 2Z1-like [K04257]
  103584282: olfactory receptor 3A2-like [K04257]
  103584297: olfactory receptor 51L1 [K04257]
  103584321: LOW QUALITY PROTEIN: olfactory receptor 4C12-like [K04257]
  103584331: olfactory receptor 1030-like [K04257]
  103584332: olfactory receptor 1030-like [K04257]
  103584339: olfactory receptor 1F1-like [K04257]
  103584356: LOW QUALITY PROTEIN: olfactory receptor 5T2-like [K04257]
  103584357: olfactory receptor 5M10-like [K04257]
  103584378: olfactory receptor 2B6 [K04257]
  103584395: olfactory receptor 1094-like [K04257]
  103584411: olfactory receptor 14C36 [K04257]
  103584425: olfactory receptor 2G3-like [K04257]
  103584446: olfactory receptor 5D18-like [K04257]
  103584518: LOW QUALITY PROTEIN: olfactory receptor 4K3-like [K04257]
  103584530: olfactory receptor 11H4 [K04257]
  103584532: olfactory receptor 7D4-like [K04257]
  103584556: olfactory receptor 52A1-like [K04257]
  103584579: olfactory receptor 5L1-like [K04257]
  103584590: olfactory receptor 10AG1-like [K04257]
  103584636: olfactory receptor 7D4-like [K04257]
  103584651: olfactory receptor 2Z1-like [K04257]
  103584653: olfactory receptor 5T1-like [K04257]
  103584663: olfactory receptor 56A1-like [K04257]
  103584665: olfactory receptor 7D4-like [K04257]
  103584669: putative olfactory receptor 10D4 [K04257]
  103584671: olfactory receptor 10K1-like [K04257]
  103584672: olfactory receptor 2A2-like [K04257]
  103584676: olfactory receptor 2A2-like [K04257]
  103584689: olfactory receptor 51G2-like [K04257]
  103590815: olfactory receptor 2A12-like [K04257]
  103590816: olfactory receptor 2A12-like [K04257]
  103604341: olfactory receptor 52M1 [K04257]
  103604342: olfactory receptor 52K1 [K04257]
  103604344: putative olfactory receptor 52P1 [K04257]
  103604345: olfactory receptor 51G2-like [K04257]
  103604347: olfactory receptor 52I2-like [K04257]
  103604348: olfactory receptor 52I2-like [K04257]
  103604349: olfactory receptor 52M1-like [K04257]
  103604421: LOW QUALITY PROTEIN: olfactory receptor 4D1 [K04257]
  103604433: olfactory receptor 7D4-like [K04257]
  103604458: olfactory receptor 5K4 [K04257]
  103604459: olfactory receptor 5H2-like [K04257]
  103604460: olfactory receptor 5H2-like [K04257]
  103604491: LOW QUALITY PROTEIN: olfactory receptor 1I1 [K04257]
  103604529: olfactory receptor 502-like [K04257]
  103604530: olfactory receptor 502-like [K04257]
  103604594: olfactory receptor 8B3-like [K04257]
  103584720: olfactory receptor 5T3-like [K04257]
  103584726: olfactory receptor 5D18-like [K04257]
  103584727: olfactory receptor 8J2-like [K04257]
  103584766: olfactory receptor 8K3-like [K04257]
  103584792: olfactory receptor 5D18-like [K04257]
  103597712: olfactory receptor 2AG2-like [K04257]
  103604719: olfactory receptor 1L8-like [K04257]
  103604720: olfactory receptor 1J4-like [K04257]
  103604721: LOW QUALITY PROTEIN: olfactory receptor 1N1-like [K04257]
  103604724: olfactory receptor 50-like [K04257]
  103604725: olfactory receptor 1J4-like [K04257]
  103604726: olfactory receptor 1J4-like [K04257]
  103604727: olfactory receptor 24-like [K04257]
  103604729: olfactory receptor 1N2 [K04257]
  103604730: olfactory receptor 1J4-like [K04257]
  103604731: olfactory receptor 1J4-like [K04257]
  103604733: olfactory receptor 1J4-like [K04257]
  103604791: olfactory receptor 2M3-like [K04257]
  103604840: olfactory receptor 5A1-like [K04257]
  103604841: olfactory receptor 5A1-like [K04257]
  103604842: olfactory receptor 5A1-like [K04257]
  103604845: olfactory receptor 5AN1 [K04257]
  103604846: olfactory receptor 5AN1-like [K04257]
  103604927: olfactory receptor 51F1 [K04257]
  103604928: LOW QUALITY PROTEIN: olfactory receptor 51F1-like [K04257]
  103604929: olfactory receptor 51A7-like [K04257]
  103604930: olfactory receptor 51F2-like [K04257]
  103604931: olfactory receptor 51F2-like [K04257]
  103604932: olfactory receptor 52R1-like [K04257]
  103604933: LOW QUALITY PROTEIN: olfactory receptor 51S1 [K04257]
  103604934: putative olfactory receptor 51H1 [K04257]
  103604935: olfactory receptor 52R1-like [K04257]
  103604936: putative olfactory receptor 51H1 [K04257]
  103604956: olfactory receptor 14A16-like [K04257]
  103604957: LOW QUALITY PROTEIN: olfactory receptor 2T1 [K04257]
  103604958: olfactory receptor 2T6 [K04257]
  103604959: olfactory receptor 14A16-like [K04257]
  103605102: olfactory receptor 52E4-like [K04257]
  103605103: olfactory receptor 52J3-like [K04257]
  103605104: olfactory receptor 52J3-like [K04257]
  103605105: olfactory receptor 52E2-like [K04257]
  103605106: olfactory receptor 52E2 [K04257]
  103605107: olfactory receptor 52E1-like [K04257]
  103605108: olfactory receptor 52J3 [K04257]
  103605109: olfactory receptor 52E2-like [K04257]
  103605110: olfactory receptor 52D1-like [K04257]
  103605111: olfactory receptor 52E2-like [K04257]
  103605112: olfactory receptor 52E2-like [K04257]
  103605113: olfactory receptor 52J3-like [K04257]
  103585369: olfactory receptor 1F1-like [K04257]
  103591281: olfactory receptor 52W1 [K04257]
  103591282: olfactory receptor 688-like [K04257]
  103591287: olfactory receptor 52B2 [K04257]
  103591585: olfactory receptor 5AU1 [K04257]
  103591592: LOW QUALITY PROTEIN: olfactory receptor 10G3 [K04257]
  103598017: olfactory receptor 2B6 [K04257]
  103598031: putative olfactory receptor 2W6 [K04257]
  103598032: olfactory receptor 2B2 [K04257]
  103605194: olfactory receptor 1052-like [K04257]
  103605389: olfactory receptor 2C3 [K04257]
  103605391: putative olfactory receptor 2W6 [K04257]
  103605392: olfactory receptor 15-like [K04257]
  103605478: LOW QUALITY PROTEIN: olfactory receptor 6J1-like [K04257]
  103585860: putative olfactory receptor 9A1 [K04257]
  103591808: olfactory receptor 13H1-like [K04257]
  103591810: olfactory receptor 10A4-like [K04257]
  103591812: olfactory receptor 1019-like [K04257]
  103591813: olfactory receptor 1468-like [K04257]
  103591815: LOW QUALITY PROTEIN: olfactory receptor 13H1-like [K04257]
  103605577: olfactory receptor 3A2 [K04257]
  103605578: olfactory receptor 1E5-like [K04257]
  103605579: LOW QUALITY PROTEIN: olfactory receptor 1D2-like [K04257]
  103605881: olfactory receptor 2M3-like [K04257]
  103605940: LOW QUALITY PROTEIN: olfactory receptor 2AT4-like [K04257]
  103605942: olfactory receptor 2AT4-like [K04257]
  103605943: olfactory receptor 2AT4-like [K04257]
  103605944: olfactory receptor 2AT4-like [K04257]
  103606006: olfactory receptor 7A17-like [K04257]
  103606007: olfactory receptor 7A17-like [K04257]
  103606010: olfactory receptor 7A10-like [K04257]
  103606013: olfactory receptor 7C2-like [K04257]
  103606015: olfactory receptor 7C1-like [K04257]
  103592289: LOW QUALITY PROTEIN: olfactory receptor 2C1 [K04257]
  103592297: olfactory receptor 1F1-like [K04257]
  103592300: LOW QUALITY PROTEIN: olfactory receptor 1F1-like [K04257]
  103592302: LOW QUALITY PROTEIN: olfactory receptor 1361-like [K04257]
  103592303: olfactory receptor 1361-like [K04257]
  103598884: olfactory receptor 6C74 [K04257]
  103598885: olfactory receptor 6C6 [K04257]
  103598886: olfactory receptor 6C74-like [K04257]
  103598887: olfactory receptor 6C74-like [K04257]
  103598888: olfactory receptor 6C6-like [K04257]
  103598889: olfactory receptor 6C6-like [K04257]
  103598890: olfactory receptor 6C3-like [K04257]
  103598892: olfactory receptor 6C1 [K04257]
  103598893: olfactory receptor 6C3 [K04257]
  103598894: olfactory receptor 6C6-like [K04257]
  103598895: olfactory receptor 6C75-like [K04257]
  103598897: putative olfactory receptor 9A1 [K04257]
  103598898: olfactory receptor 9A4 [K04257]
  103599055: olfactory receptor 10P1 [K04257]
  103599098: olfactory receptor 5C1 [K04257]
  103599099: olfactory receptor 1L4-like [K04257]
  103599100: LOW QUALITY PROTEIN: olfactory receptor 1L4-like [K04257]
  103599101: olfactory receptor 1L4-like [K04257]
  103599102: LOW QUALITY PROTEIN: olfactory receptor 1L4-like [K04257]
  103599103: olfactory receptor 1L3 [K04257]
  103599104: olfactory receptor 1L1 [K04257]
  103599105: olfactory receptor 1Q1 [K04257]
  103599106: LOW QUALITY PROTEIN: olfactory receptor 1K1 [K04257]
  103599107: olfactory receptor-like protein OLF4 [K04257]
  103599108: olfactory receptor 1J4-like [K04257]
  103599197: olfactory receptor 10C1-like [K04257]
  103599198: olfactory receptor 2H2-like [K04257]
  103599200: olfactory receptor 2W1-like [K04257]
  103599201: putative olfactory receptor 2B8 [K04257]
  103599202: olfactory receptor 2G3-like [K04257]
  103599203: olfactory receptor 10C1-like [K04257]
  103599204: olfactory receptor 10C1-like [K04257]
  103599205: olfactory receptor 2G3-like [K04257]
  103599206: olfactory receptor 2G3-like [K04257]
  103606075: olfactory receptor 5 [K04257]
  103606076: LOW QUALITY PROTEIN: olfactory receptor 10A7-like [K04257]
  103606077: olfactory receptor 5-like [K04257]
  103606078: olfactory receptor 10A7-like [K04257]
  103606152: olfactory receptor 7G1-like [K04257]
  103606326: olfactory receptor 11A1-like [K04257]
  103606327: olfactory receptor 1361-like [K04257]
  103606328: olfactory receptor 2H1 [K04257]
  103606331: olfactory receptor 11H6-like [K04257]
  103606358: olfactory receptor 7C2-like [K04257]
  103599273: olfactory receptor 13C9 [K04257]
  103599274: olfactory receptor 13C2-like [K04257]
  103599275: olfactory receptor 13C8 [K04257]
  103599276: LOW QUALITY PROTEIN: olfactory receptor 13C4-like [K04257]
  103599277: olfactory receptor 13F1 [K04257]
  103599281: putative olfactory receptor ENSP00000348552 [K04257]
  103599283: olfactory receptor 13D1-like [K04257]
  103599284: olfactory receptor 13C3 [K04257]
  103599300: putative olfactory receptor 2B8 [K04257]
  103599309: olfactory receptor 2G6-like [K04257]
  103599310: olfactory receptor 1F12 [K04257]
  103606639: olfactory receptor 24-like [K04257]
  103606787: putative olfactory receptor 10AC1 [K04257]
  103606798: olfactory receptor 4E1 [K04257]
  103606799: olfactory receptor 4E2 [K04257]
  103606801: olfactory receptor 10G2 [K04257]
  103607089: olfactory receptor 5H2-like [K04257]
  103607090: olfactory receptor 5AC1-like [K04257]
  103607091: LOW QUALITY PROTEIN: olfactory receptor 5AC2-like [K04257]
  103586885: olfactory receptor 5D18-like [K04257]
  103599928: LOW QUALITY PROTEIN: olfactory receptor 5AU1 [K04257]
  103607137: olfactory receptor 1F1-like [K04257]
  103607245: putative olfactory receptor 10D4 [K04257]
  103607247: olfactory receptor 148-like [K04257]
  103607250: putative olfactory receptor 10J6 [K04257]
  103607251: olfactory receptor 10J5-like [K04257]
  103607277: olfactory receptor 6C75-like [K04257]
  103607278: olfactory receptor 6C3-like [K04257]
  103607279: olfactory receptor 6C75-like [K04257]
  103607281: olfactory receptor 6C75 [K04257]
  103607283: olfactory receptor 6C76-like [K04257]
  103607329: LOW QUALITY PROTEIN: olfactory receptor 51J1-like [K04257]
  103607330: olfactory receptor 51Q1 [K04257]
  103607331: olfactory receptor 51L1-like [K04257]
  103607332: olfactory receptor 51I1 [K04257]
  103607333: olfactory receptor 51M1 [K04257]
  103607334: olfactory receptor 51L1-like [K04257]
  103607406: olfactory receptor 52E8-like [K04257]
  103607407: olfactory receptor 52N2 [K04257]
  103607409: olfactory receptor 52E8-like [K04257]
  103607410: olfactory receptor 52N2-like [K04257]
  103607411: olfactory receptor 52N2 [K04257]
  103607492: olfactory receptor 14A2 [K04257]
  103607493: LOW QUALITY PROTEIN: olfactory receptor 6F1-like [K04257]
  103607494: olfactory receptor 14K1-like [K04257]
  103607495: LOW QUALITY PROTEIN: olfactory receptor 14K1-like [K04257]
  103587456: olfactory receptor 1E2 [K04257]
  103587463: olfactory receptor 3A2 [K04257]
  103587471: olfactory receptor 3A1 [K04257]
  103587479: olfactory receptor 3A1-like [K04257]
  103587486: olfactory receptor 139 [K04257]
  103587554: olfactory receptor 1E5-like [K04257]
  103587563: olfactory receptor 3A2 [K04257]
  103587573: putative olfactory receptor 3A4 [K04257]
  103593524: olfactory receptor 4C16-like [K04257]
  103600458: olfactory receptor 6V1 [K04257]
  103600461: olfactory receptor 6V1-like [K04257]
  103607661: olfactory receptor 51V1-like [K04257]
  103607662: olfactory receptor 51V1-like [K04257]
  103607663: olfactory receptor 51A4-like [K04257]
  103607664: LOW QUALITY PROTEIN: olfactory receptor 51V1-like [K04257]
  103607695: olfactory receptor 52K1-like [K04257]
  103607696: LOW QUALITY PROTEIN: olfactory receptor 52B2-like [K04257]
  103607752: olfactory receptor 2A2-like [K04257]
  103607758: olfactory receptor 5T1-like [K04257]
  103607762: LOW QUALITY PROTEIN: olfactory receptor 8K3-like [K04257]
  103607763: LOW QUALITY PROTEIN: olfactory receptor 1086-like [K04257]
  103607766: olfactory receptor 1A1-like [K04257]
  103607767: olfactory receptor 1A1-like [K04257]
  103607854: olfactory receptor 1A1-like [K04257]
  103607855: olfactory receptor 1A1-like [K04257]
  103607856: olfactory receptor 1A1-like [K04257]
  103607857: olfactory receptor 1A1-like [K04257]
  103607860: olfactory receptor 14I1-like [K04257]
  103607861: olfactory receptor 9K2-like [K04257]
  103607869: olfactory receptor 7A10-like [K04257]
  103607870: olfactory receptor 7A10-like [K04257]
  103607886: olfactory receptor 1D2 [K04257]
  103607959: olfactory receptor 6M1 [K04257]
  103607963: olfactory receptor 6M1-like [K04257]
  103607977: olfactory receptor 52H1 [K04257]
  103607990: olfactory receptor 11H6-like [K04257]
  103607991: olfactory receptor 11H12-like [K04257]
  103607993: olfactory receptor 11G2-like [K04257]
  103607994: olfactory receptor 11G2-like [K04257]
  103607995: olfactory receptor 11G2-like [K04257]
  103607998: LOW QUALITY PROTEIN: olfactory receptor 5B3-like [K04257]
  103608015: putative olfactory receptor 2W6 [K04257]
  103608016: olfactory receptor 2W3-like [K04257]
  103587581: olfactory receptor 1L4-like [K04257]
  103600605: putative olfactory receptor 2B3 [K04257]
  103600606: olfactory receptor 2W1 [K04257]
  103600608: olfactory receptor 2J3-like [K04257]
  103600609: olfactory receptor 2J3 [K04257]
  103600611: olfactory receptor 2B11-like [K04257]
  103600612: olfactory receptor 2B11-like [K04257]
  103600613: olfactory receptor 2B11-like [K04257]
  103608113: olfactory receptor 14J1-like [K04257]
  103608114: olfactory receptor 2B2-like [K04257]
  103608115: olfactory receptor 2B2-like [K04257]
  103608116: olfactory receptor 14J1-like [K04257]
  103608119: olfactory receptor 7D4-like [K04257]
  103608121: olfactory receptor 7D4-like [K04257]
  103608160: olfactory receptor 2K2 [K04257]
  103608224: olfactory receptor 5V1-like [K04257]
  103608225: olfactory receptor 12D3 [K04257]
  103608246: olfactory receptor 5T2-like [K04257]
  103608247: olfactory receptor 1102-like [K04257]
  103608248: olfactory receptor 1102-like [K04257]
  103608273: olfactory receptor 2L13-like [K04257]
  103608276: olfactory receptor 2Z1-like [K04257]
  103608279: olfactory receptor 2Z1-like [K04257]
  103608351: olfactory receptor 7A10-like [K04257]
  103608354: olfactory receptor 7A17-like [K04257]
  103608355: olfactory receptor 7A17-like [K04257]
  103608377: olfactory receptor 481 [K04257]
  103608387: olfactory receptor 6B1 [K04257]
  103608388: olfactory receptor-like protein OLF3 [K04257]
  103608416: olfactory receptor 7A10-like [K04257]
  103608418: olfactory receptor 2Z1-like [K04257]
  103608419: olfactory receptor 7A10-like [K04257]
  103608422: olfactory receptor 7A10-like [K04257]
  103608423: olfactory receptor 7A10-like [K04257]
  103608556: olfactory receptor 2T8-like [K04257]
  103608557: LOW QUALITY PROTEIN: olfactory receptor 2AJ1-like [K04257]
  103608580: olfactory receptor 5AN1-like [K04257]
  103608581: LOW QUALITY PROTEIN: olfactory receptor 5AN1-like [K04257]
  103608603: olfactory receptor 1094-like [K04257]
  103608604: olfactory receptor 5T1-like [K04257]
  103608606: LOW QUALITY PROTEIN: olfactory receptor 5T2-like [K04257]
  103608623: olfactory receptor 4F3/4F16/4F29-like [K04257]
  103608624: olfactory receptor 4F6 [K04257]
  103608625: olfactory receptor 4F6-like [K04257]
  103608626: putative olfactory receptor GPCRLTM7 [K04257]
  103608627: olfactory receptor 4F3/4F16/4F29-like [K04257]
  103605196: LOW QUALITY PROTEIN: olfactory receptor 12-like [K04257]
  103605197: olfactory receptor 12-like [K04257]
  103609623: olfactory receptor 5D13-like [K04257]
  GNAL (103603516): guanine nucleotide-binding protein G(olf) subunit alpha [K04633]
  GNB1 (103599715): guanine nucleotide-binding protein G(I)/G(S)/G(T) subunit beta-1 [K04536]
  GNG13 (103588774): guanine nucleotide-binding protein G(I)/G(S)/G(O) subunit gamma-13 [K04547]
  ADCY3 (103588815): adenylate cyclase type 3 [K08043; EC 4.6.1.1]
  CNGA2 (103596967): cyclic nucleotide-gated olfactory channel [K04949]
  CNGA4 (103591278): cyclic nucleotide-gated cation channel alpha-4 [K04951]
  CNGB1 (103592414): cyclic nucleotide-gated cation channel beta-1 [K04952]
  ANO2 (103593461): anoctamin-2 [K19497]
  GUCY2D (103593653): retinal guanylyl cyclase 1 [K12321; EC 4.6.1.2]
  CNGA3 (103610239): cyclic nucleotide-gated cation channel alpha-3 isoform X1 [K04950]
  NCALD (103605460): neurocalcin-delta [K19695]
  PRKG2 (103596579): cGMP-dependent protein kinase 2 [K19477; EC 2.7.11.12]
  SLC8A2 (103601614): sodium/calcium exchanger 2 [K05849]
  SLC8A3 (103595309): sodium/calcium exchanger 3 [K05849]
  SLC8A1 (103589902): sodium/calcium exchanger 1 [K05849]
  SLC24A4 (103594739): sodium/potassium/calcium exchanger 4 [K13752]
  GRK2 (103589973): beta-adrenergic receptor kinase 1 [K00910; EC 2.7.11.15]
  GRK3 (103599704): beta-adrenergic receptor kinase 2 [K00910; EC 2.7.11.15]
  ARRB2 (103588410): beta-arrestin-2 [K04439]
  ARRB1 (103598410): beta-arrestin-1 [K04439]
  RGS2 (103586729): regulator of G-protein signaling 2 [K18154]
  PRKACB (103589593): cAMP-dependent protein kinase catalytic subunit beta isoform X1 [K04345; EC 2.7.11.11]
  PRKACA (103585135): cAMP-dependent protein kinase catalytic subunit alpha isoform X1 [K04345; EC 2.7.11.11]
  CAMK2G (103595135): calcium/calmodulin-dependent protein kinase type II subunit gamma [K04515; EC 2.7.11.17]
  CAMK2D (103583890): calcium/calmodulin-dependent protein kinase type II subunit delta isoform X1 [K04515; EC 2.7.11.17]
  CAMK2A (103585039): calcium/calmodulin-dependent protein kinase type II subunit alpha [K04515; EC 2.7.11.17]
  CAMK2B (103592962): calcium/calmodulin-dependent protein kinase type II subunit beta isoform X1 [K04515; EC 2.7.11.17]
  103601309: calmodulin-like protein 3 [K02183]
  CALML5 (103601310): calmodulin-like protein 5 [K02183]
  CALM1 (103588449): calmodulin [K02183]
  103601992: calmodulin-like [K02183]
  CALML4 (103591330): calmodulin-like protein 4 isoform X1 [K02183]
  CALM3 (103592983): LOW QUALITY PROTEIN: calmodulin [K02183]
  CALML6 (103599723): LOW QUALITY PROTEIN: calmodulin-like protein 6 [K02183]
  PDE1A (103594374): LOW QUALITY PROTEIN: calcium/calmodulin-dependent 3',5'-cyclic nucleotide phosphodiesterase 1A [K13755; EC 3.1.4.17]
  PDE1B (103603581): calcium/calmodulin-dependent 3',5'-cyclic nucleotide phosphodiesterase 1B isoform X1 [K13755; EC 3.1.4.17]
  PDE1C (103590243): calcium/calmodulin-dependent 3',5'-cyclic nucleotide phosphodiesterase 1C isoform X1 [K13755; EC 3.1.4.17]
  PDE2A (103583798): cGMP-dependent 3',5'-cyclic phosphodiesterase isoform X1 [K18283; EC 3.1.4.17]

Compounds on the reference map, across all species
AMP; Calcium cation; GMP; Potassium cation; 3',5'-Cyclic AMP; Cl-; 3',5'-Cyclic GMP; Sodium cation

Name of this pathway: Olfactory transduction - Galeopterus variegatus (Sunda flying lemur)
KEGG pathway gvr04740

Related pathways
  Purine metabolism; cAMP signaling pathway
